Arabinogalactan biosynthesis - Mycobacterium - Mycobacterium florentinum
KEGG pathway mfj00572
Organism: Mycobacterium florentinum (Prokaryotes > Bacteria > Actinomycetota > Mycobacterium)
The steps and any description are KEGG's general ones. This genome's genes are matched to them by orthology.
Class: Metabolism > Glycan biosynthesis and metabolism

Just like lipoarabinomannan (map00571), arabinogalactan (AG) is a major heteropolysaccharide found on the mycobacterium cell wall. AG consists of a linear galactan chain of galactofuranosyl (Galf) residues covalently connected to peptidoglycan (PG), with branches of three similar arabinan chains comprising arabinofuranosyl (Araf) residues. The non-reducing ends of arabinans are often covalently attached to the long fatty acids of mycolic acids. Thus, the covalently linked network of PG and mycolylated AG, termed the mycolyl-arabinogalactan-peptidoglycan (mAGP) complex, forms an exceptionally robust cell wall and provides a permeability barrier to antibiotics.

## Galactofuranan biosynthesis, decaprenyl phosphate + UDP-GlcNAc (+ dTDP-Rha/UDP-Galf) => GL-5 (module M00888, complete in this genome)
1) Decaprenol phosphate + UDP-N-acetyl-D-glucosamine => GlcNAc-pyrophosphoryldecaprenol. UDP-N-acetyl-D-glucosamine + Decaprenol phosphate <=> UMP + GlcNAc-pyrophosphoryldecaprenol (R12075, EC 2.7.8.35). Catalysed by UDP-GlcNAc:undecaprenyl-phosphate/decaprenyl-phosphate GlcNAc-1-phosphate transferase: wecA (MFLOJ_49980).
2) GlcNAc-pyrophosphoryldecaprenol + dTDP-L-rhamnose => Rhamnosyl-N-acetyl-glucosaminyl-decaprenyl diphosphate. dTDP-L-rhamnose + GlcNAc-pyrophosphoryldecaprenol <=> dTDP + Rhamnosyl-N-acetyl-glucosaminyl-decaprenyl diphosphate (R12077, EC 2.4.1.289). Catalysed by N-acetylglucosaminyl-diphospho-decaprenol L-rhamnosyltransferase: wbbL (MFLOJ_22120).
3) Rhamnosyl-N-acetyl-glucosaminyl-decaprenyl diphosphate + UDP-alpha-D-galactofuranose => Glycolipid 3. UDP-alpha-D-galactofuranose + Rhamnosyl-N-acetyl-glucosaminyl-decaprenyl diphosphate <=> UDP + Glycolipid 3 (R12078, EC 2.4.1.287). Catalysed by rhamnopyranosyl-N-acetylglucosaminyl-diphospho-decaprenol beta-1,3/1,4-galactofuranosyltransferase: MFLOJ_36780.
4) Glycolipid 3 => Glycolipid 4. UDP-alpha-D-galactofuranose + Glycolipid 3 <=> UDP + Glycolipid 4 (R12079, EC 2.4.1.287). Catalysed by rhamnopyranosyl-N-acetylglucosaminyl-diphospho-decaprenol beta-1,3/1,4-galactofuranosyltransferase: MFLOJ_36780.
5) Glycolipid 4 => Glycolipid 5. UDP-alpha-D-galactofuranose + Glycolipid 4 <=> UDP + Glycolipid 5 (R12080, EC 2.4.1.288). Catalysed by galactofuranosylgalactofuranosylrhamnosyl-N-acetylglucosaminyl-diphospho-decaprenol beta-1,5/1,6-galactofuranosyltransferase: MFLOJ_36440.

## Further reactions
  AGP + Trehalose monomycolate => mAGP. Trehalose monomycolate + AGP <=> alpha,alpha-Trehalose + mAGP (R13278, EC 2.3.1.-). Catalysed by diacylglycerol O-acyltransferase / trehalose O-mycolyltransferase / mycolyltransferase Ag85: fbpB (MFLOJ_05560), fbpC (MFLOJ_32520), fbpA (MFLOJ_36480).

## Other genes on the map
  embA (MFLOJ_36580): arabinosyltransferase A [K11385; EC 2.4.2.-]
  embB (MFLOJ_36570): arabinosyltransferase B [K11386; EC 2.4.2.-]
  aftA (MFLOJ_36670): arabinofuranosyltransferase AftA [K13686; EC 2.4.2.46]
  MFLOJ_13930: membrane protein [K16647; EC 2.4.2.47]

## Modules complete in this genome
  Galactofuranan biosynthesis, decaprenyl phosphate + UDP-GlcNAc (+ dTDP-Rha/UDP-Galf) => GL-5 (M00888)
